Organism: Billgrantia montanilacus. Proteins placed by automatic annotation (unreviewed entries).

Sub-pathway: phosphatidylglycerol from CDP-diacylglycerol
Step 2 of 2: phosphatidylglycerophosphatase (EC 3.1.3.27). Genes: DU505_07020 (A0A368U1Q5), DU505_01610 (A0A368U3Q3)
  a 1,2-diacyl-sn-glycero-3-phospho-(1'-sn-glycero-3'-phosphate) + H2O = a 1,2-diacyl-sn-glycero-3-phospho-(1'-sn-glycerol) + phosphate [RHEA:33751]

Pathway: phosphatidylglycerol biosynthesis (phospholipid metabolism) in Billgrantia montanilacus.
